EMBL GEMs Simkania negevensis Z: Methionine Metabolism
Organism: Simkania negevensis Z
6 reactions and 3 genes.
The model file names no subsystems; reactions are grouped by the subsystem or pathway that their identifiers have in BiGG, VMH, KEGG or MetaCyc, so a group may be only a fragment of its pathway.

1. Cytosine 5 methyltransferase, EC 2.1.1.37
   S-Adenosyl-L-methionine + Cytosine ⇌ S-Adenosyl-L-homocysteine + H+ + 5-Methylcytosine  (cytosol)

2. Methionine adenosyltransferase, EC 2.5.1.6
   ATP + H2O + L-Methionine → S-Adenosyl-L-methionine + Phosphate + Diphosphate  (cytosol)

3. Methionine oxidation (spontaneous)
   Hydrogen peroxide + L-Methionine → H2O + L-Methionine Sulfoxide  (cytosol)
   Genes: none (spontaneous)

4. L-methionine-S-oxide reductase, EC 1.8.4.14
   L-Methionine Sulfoxide + Reduced thioredoxin → H2O + L-Methionine + Oxidized thioredoxin  (cytosol)
   Genes: WP_013942994.1 or WP_013943448.1

5. Methionine oxidation 2 (spontaneous)
   Hydrogen peroxide + L-Methionine → H2O + L-methionine-R-sulfoxide  (cytosol)
   Genes: none (spontaneous)

6. L-methionine-R-sulfoxide reductase, EC 1.8.4.14
   L-methionine-R-sulfoxide + Reduced thioredoxin → H2O + L-Methionine + Oxidized thioredoxin  (cytosol)
   Genes: WP_013943448.1 or (WP_013943448.1 and WP_013944514.1)

Genes: WP_013942994.1, WP_013943448.1, WP_013944514.1